Phosphatidylcholine biosynthesis in Durio zibethinus

Class: Phospholipid metabolism. Proteins placed by automatic annotation (unreviewed entries).

Member: phosphatidyl-N-methylethanolamine N-methyltransferase (EC 2.1.1.71). Genes: LOC111318507 (A0A6P6BJ04)
  a 1,2-diacyl-sn-glycero-3-phospho-N,N-dimethylethanolamine + S-adenosyl-L-methionine = a 1,2-diacyl-sn-glycero-3-phosphocholine + S-adenosyl-L-homocysteine + H(+) [RHEA:32739]
  a 1,2-diacyl-sn-glycero-3-phospho-N-methylethanolamine + S-adenosyl-L-methionine = a 1,2-diacyl-sn-glycero-3-phospho-N,N-dimethylethanolamine + S-adenosyl-L-homocysteine + H(+) [RHEA:32735]
Other members. Genes: LOC111285326 (A0A6P5XQ85), LOC111303654 (A0A6P5ZTC2)
